1-deoxy-D-xylulose 5-phosphate biosynthesis in Luteimicrobium xylanilyticum

Class: Metabolic intermediate biosynthesis. Proteins placed by automatic annotation (unreviewed entries).

Sub-pathway: 1-deoxy-D-xylulose 5-phosphate from D-glyceraldehyde 3-phosphate and pyruvate
Step 1 of 1: 1-deoxy-D-xylulose-5-phosphate synthase (EC 2.2.1.7). Genes: dxs (KDY119_01961, A0A5P9QD97)
  D-glyceraldehyde 3-phosphate + pyruvate + H(+) = 1-deoxy-D-xylulose 5-phosphate + CO2 [RHEA:12605]
